Peptidoglycan biosynthesis in Kribbella antibiotica

Class: Cell wall biogenesis. Proteins placed by automatic annotation (unreviewed entries).

Member: D-alanine--D-alanine ligase (EC 6.3.2.4). Genes: ddl (E1263_39055, A0A4R4YK52), ddl (E1263_06060, A0A4R4ZSH9), ddl (E1263_04340, A0A4R4ZV75), ddl (E1263_02710, A0A4R4ZZW7)
  2 D-alanine + ATP = D-alanyl-D-alanine + ADP + phosphate + H(+) [RHEA:11224]
Member: UDP-N-acetylmuramate dehydrogenase (EC 1.3.1.98). Genes: murB (E1263_28530, A0A4R4Z7D9)
  UDP-N-acetyl-alpha-D-muramate + NADP(+) = UDP-N-acetyl-3-O-(1-carboxyvinyl)-alpha-D-glucosamine + NADPH + H(+) [RHEA:12248]
Member: glutamate racemase (EC 5.1.1.3). Genes: murI (E1263_36245, A0A4R4YNA8)
  L-glutamate = D-glutamate [RHEA:12813]
Member: UDP-N-acetylmuramoyl-L-alanine--D-glutamate ligase (EC 6.3.2.9). Genes: murD (E1263_08905, A0A4R4ZSY9)
  UDP-N-acetyl-alpha-D-muramoyl-L-alanine + D-glutamate + ATP = UDP-N-acetyl-alpha-D-muramoyl-L-alanyl-D-glutamate + ADP + phosphate + H(+) [RHEA:16429]
Member: UDP-N-acetylglucosamine 1-carboxyvinyltransferase (EC 2.5.1.7). Genes: murA (E1263_07750, A0A4R4ZR12)
  phosphoenolpyruvate + UDP-N-acetyl-alpha-D-glucosamine = UDP-N-acetyl-3-O-(1-carboxyvinyl)-alpha-D-glucosamine + phosphate [RHEA:18681]
Member: UDP-N-acetylmuramate--L-alanine ligase (EC 6.3.2.8). Genes: murC (E1263_08890, A0A4R4ZS72)
  UDP-N-acetyl-alpha-D-muramate + L-alanine + ATP = UDP-N-acetyl-alpha-D-muramoyl-L-alanine + ADP + phosphate + H(+) [RHEA:23372]
Member: UDP-N-acetylmuramoyl-L-alanyl-D-glutamate--2,6-diaminopimelate ligase (EC 6.3.2.13). Genes: murE (E1263_08925, A0A4R4ZQ94)
  UDP-N-acetyl-alpha-D-muramoyl-L-alanyl-D-glutamate + meso-2,6-diaminopimelate + ATP = UDP-N-acetyl-alpha-D-muramoyl-L-alanyl-gamma-D-glutamyl-meso-2,6-diaminopimelate + ADP + phosphate + H(+) [RHEA:23676]
Member: UDP-N-acetylmuramoyl-tripeptide--D-alanyl-D-alanine ligase (EC 6.3.2.10). Genes: murF (E1263_08920, A0A4R4ZVF1)
  D-alanyl-D-alanine + UDP-N-acetyl-alpha-D-muramoyl-L-alanyl-gamma-D-glutamyl-meso-2,6-diaminopimelate + ATP = UDP-N-acetyl-alpha-D-muramoyl-L-alanyl-gamma-D-glutamyl-meso-2,6-diaminopimeloyl-D-alanyl-D-alanine + ADP + phosphate + H(+) [RHEA:28374]
Member: phospho-N-acetylmuramoyl-pentapeptide-transferase (EC 2.7.8.13). Genes: mraY (E1263_08915, A0A4R4ZQ72), mraY (E1263_08910, A0A4R4ZRV2)
  UDP-N-acetyl-alpha-D-muramoyl-L-alanyl-gamma-D-glutamyl-meso-2,6-diaminopimeloyl-D-alanyl-D-alanine + di-trans,octa-cis-undecaprenyl phosphate = di-trans,octa-cis-undecaprenyl diphospho-N-acetyl-alpha-D-muramoyl-L-alanyl-D-glutamyl-meso-2,6-diaminopimeloyl-D-alanyl-D-alanine + UMP [RHEA:28386]
Member: undecaprenyldiphospho-muramoylpentapeptide beta-N-acetylglucosaminyltransferase (EC 2.4.1.227). Genes: murG (E1263_08895, A0A4V2YQ91)
  di-trans,octa-cis-undecaprenyl diphospho-N-acetyl-alpha-D-muramoyl-L-alanyl-D-glutamyl-meso-2,6-diaminopimeloyl-D-alanyl-D-alanine + UDP-N-acetyl-alpha-D-glucosamine = di-trans,octa-cis-undecaprenyl diphospho-[N-acetyl-alpha-D-glucosaminyl-(1->4)]-N-acetyl-alpha-D-muramoyl-L-alanyl-D-glutamyl-meso-2,6-diaminopimeloyl-D-alanyl-D-alanine + UDP + H(+) [RHEA:31227]
Other members. Genes: E1263_39595 (A0A4R4YJ93), E1263_39585 (A0A4R4YJD8), E1263_23525 (A0A4R4ZIF8), E1263_18175 (A0A4R4ZLW5), E1263_15505 (A0A4R4ZQS9)
